Pathway: ABC transporters - Kwoniella shivajii
KEGG pathway ksh02010
Organism: Kwoniella shivajii (Eukaryotes > Fungi > Basidiomycetes > Tremellomycetes)
Projected from a reference pathway through KEGG orthologs, so not all of it need apply to this organism.
Class: Environmental Information Processing > Membrane transport

[Genes]
IL334_007432 (87959562): (RefSeq) uncharacterized protein [K05657]
IL334_002216 (87954347): (RefSeq) uncharacterized protein [K05658; EC 7.6.2.2]
IL334_003889 (87956020): (RefSeq) uncharacterized protein [K05658; EC 7.6.2.2]
IL334_007518 (87959648): (RefSeq) uncharacterized protein [K05658; EC 7.6.2.2]
IL334_006756 (87958886): (RefSeq) iron-sulfur clusters transporter ATM1, mitochondrial [K05662]
IL334_002327 (87954458): (RefSeq) uncharacterized protein [K05665; EC 7.6.2.3]
